UMP biosynthesis via salvage pathway in Fulvimarina pelagi HTCC2506

Class: Pyrimidine metabolism. Proteins placed by automatic annotation (unreviewed entries).

Sub-pathway: UMP from uracil
Step 1 of 1: uracil phosphoribosyltransferase (EC 2.4.2.9). Genes: upp (FP2506_11001, Q0G4P6)
  UMP + diphosphate = 5-phospho-alpha-D-ribose 1-diphosphate + uracil [RHEA:13017]
